A KEGG organism pathway
Organism: Bacteroides cellulosilyticus (Prokaryotes > Bacteria > Bacteroidota > Bacteroides)
Genes are placed on KEGG's reference pathway by orthology. The organism may not use every step.

[Reaction sequence 1]
(1) L-Glutamine => Carbamoyl phosphate. 2 ATP + L-Glutamine + HCO3- + H2O <=> 2 ADP + Orthophosphate + L-Glutamate + Carbamoyl phosphate (R00575, EC 6.3.5.5). Catalysed by carbamoyl-phosphate synthase large subunit: carB_1 (BcellWH2_01885), carB_2 (BcellWH2_05275); carbamoyl-phosphate synthase small subunit: carA (BcellWH2_05274).
(2) Carbamoyl phosphate => N-Carbamoyl-L-aspartate. Carbamoyl phosphate + L-Aspartate <=> Orthophosphate + N-Carbamoyl-L-aspartate (R01397, EC 2.1.3.2). Catalysed by aspartate carbamoyltransferase catalytic subunit: pyrB (BcellWH2_00056); aspartate carbamoyltransferase regulatory subunit: pyrI (BcellWH2_00057).
(3) N-Carbamoyl-L-aspartate <=> (S)-Dihydroorotate. (S)-Dihydroorotate + H2O <=> N-Carbamoyl-L-aspartate (R01993, EC 3.5.2.3). Catalysed by dihydroorotase: pyrC (BcellWH2_01028).
(4) (S)-Dihydroorotate <=> Orotate. (S)-Dihydroorotate + Fumarate <=> Orotate + Succinate (R01867, EC 1.3.98.1). Catalysed by dihydroorotate dehydrogenase (fumarate): preA (BcellWH2_05077). Alternatively: (S)-Dihydroorotate + NAD+ <=> Orotate + H+ + NADH (R01869, EC 1.3.1.14). Catalysed by dihydroorotate dehydrogenase electron transfer subunit: pyrK (BcellWH2_05365); dihydroorotate dehydrogenase (NAD+) catalytic subunit: pyrD (BcellWH2_05364).
(5) Orotate + 5-Phospho-alpha-D-ribose 1-diphosphate <=> Orotidine 5'-phosphate. Orotidine 5'-phosphate + Diphosphate <=> Orotate + 5-Phospho-alpha-D-ribose 1-diphosphate (R01870, EC 2.4.2.10). Catalysed by orotate phosphoribosyltransferase: pyrE (BcellWH2_02144).
(6) Orotidine 5'-phosphate => UMP. Orotidine 5'-phosphate <=> UMP + CO2 (R00965, EC 4.1.1.23). Catalysed by orotidine-5'-phosphate decarboxylase: BcellWH2_04119.

[Reaction sequence 2]
(1) UMP <=> UDP. ATP + UMP <=> ADP + UDP (R00158, EC 2.7.4.22). Catalysed by uridylate kinase: pyrH (BcellWH2_03830).
(2) UDP <=> UTP. ATP + UDP <=> ADP + UTP (R00156, EC 2.7.4.6). Catalysed by nucleoside-diphosphate kinase: ndk (BcellWH2_04463).
(3) UTP => CTP. ATP + UTP + Ammonia <=> ADP + Orthophosphate + CTP (R00571, EC 6.3.4.2). Catalysed by CTP synthase: pyrG (BcellWH2_00565). Alternatively: ATP + UTP + L-Glutamine + H2O <=> ADP + Orthophosphate + CTP + L-Glutamate (R00573, EC 6.3.4.2). Catalysed by CTP synthase: pyrG.
(4) CTP <=> CDP. ATP + CDP <=> ADP + CTP (R00570, EC 2.7.4.6). Catalysed by nucleoside-diphosphate kinase: ndk.

[Reaction sequence 3]
(1) ADP => dADP. dADP + Thioredoxin disulfide + H2O <=> Thioredoxin + ADP (R02017, EC 1.17.4.1). Catalysed by ribonucleoside-diphosphate reductase alpha chain: nrdA (BcellWH2_00717), nrdZ (BcellWH2_01612); ribonucleoside-diphosphate reductase beta chain: nrdB (BcellWH2_00718).
(2) dADP => dATP. ATP + dADP <=> ADP + dATP (R01137, EC 2.7.4.6). Catalysed by nucleoside-diphosphate kinase: ndk.
(3) New starting compound: GDP => dGDP. dGDP + Thioredoxin disulfide + H2O <=> GDP + Thioredoxin (R02019, EC 1.17.4.1). Catalysed by ribonucleoside-diphosphate reductase alpha chain: nrdA, nrdZ; ribonucleoside-diphosphate reductase beta chain: nrdB.
(4) dGDP => dGTP. ATP + dGDP <=> ADP + dGTP (R01857, EC 2.7.4.6). Catalysed by nucleoside-diphosphate kinase: ndk.
(5) New starting compound: CDP => dCDP. dCDP + Thioredoxin disulfide + H2O <=> Thioredoxin + CDP (R02024, EC 1.17.4.1). Catalysed by ribonucleoside-diphosphate reductase alpha chain: nrdA, nrdZ; ribonucleoside-diphosphate reductase beta chain: nrdB.
(6) dCDP <=> dCTP. ATP + dCDP <=> ADP + dCTP (R02326, EC 2.7.4.6). Catalysed by nucleoside-diphosphate kinase: ndk.
(7) New starting compound: UDP => dUDP. dUDP + Thioredoxin disulfide + H2O <=> Thioredoxin + UDP (R02018, EC 1.17.4.1). Catalysed by ribonucleoside-diphosphate reductase alpha chain: nrdA, nrdZ; ribonucleoside-diphosphate reductase beta chain: nrdB.
(8) dUDP <=> dUTP. ATP + dUDP <=> ADP + dUTP (R02331, EC 2.7.4.6). Catalysed by nucleoside-diphosphate kinase: ndk.

[Reaction sequence 4 (genes listed for only part of it)]
(1) UDP => dUDP. Reaction R02018 (nrdA, nrdZ, nrdB), as in step 7 of reaction sequence 3.
(2) dUDP <=> dUTP. Reaction R02331 (ndk), as in step 8 of reaction sequence 3.
(3) dUTP => dUMP. dUTP + H2O <=> dUMP + Diphosphate (R02100, EC 3.6.1.23). Catalysed by dUTP diphosphatase: dut (BcellWH2_02334).
(4) dUMP => dTMP. dUMP + 5,10-Methylenetetrahydrofolate <=> Dihydrofolate + dTMP (R02101, EC 2.1.1.45). Catalysed by thymidylate synthase: thyA2 (BcellWH2_01522).
(5) dTMP => dTDP. Reaction R02094. No gene is listed for this step.
(6) dTDP <=> dTTP. ATP + dTDP <=> ADP + dTTP (R02093, EC 2.7.4.6). Catalysed by nucleoside-diphosphate kinase: ndk.

[Further reactions]
  Uracil => UMP. UMP + Diphosphate <=> Uracil + 5-Phospho-alpha-D-ribose 1-diphosphate (R00966, EC 2.4.2.9). Catalysed by uracil phosphoribosyltransferase: upp (BcellWH2_03196).
  UMP => Uridine. UMP + H2O <=> Uridine + Orthophosphate (R00963, EC 3.1.3.5, 3.1.3.-). Catalysed by 5'-nucleotidase: yfkN_2 (BcellWH2_02041); 5'/3'-nucleotidase: surE (BcellWH2_03932); pyrimidine 5'-nucleotidase: yjjG (BcellWH2_03712).
  Uridine => UMP. ATP + Uridine <=> ADP + UMP (R00964, EC 2.7.1.48). Catalysed by uridine kinase: udk (BcellWH2_01129), thrZ (BcellWH2_03274).
  Uridine => UMP. UTP + Uridine <=> UDP + UMP (R00967). Catalysed by uridine kinase: udk, thrZ.
  Uridine => UMP. GTP + Uridine <=> GDP + UMP (R00968, EC 2.7.1.48). Catalysed by uridine kinase: udk, thrZ.
  Uridine => UMP. ITP + Uridine <=> IDP + UMP (R00970). Catalysed by uridine kinase: udk, thrZ.
  Uridine <=> Uracil. Uridine + Orthophosphate <=> Uracil + alpha-D-Ribose 1-phosphate (R01876, EC 2.4.2.3). Catalysed by uridine phosphorylase: deoD (BcellWH2_04607).
  Uridine => UMP. dGTP + Uridine <=> dGDP + UMP (R01880). Catalysed by uridine kinase: udk, thrZ.
  Uridine => UMP. dTTP + Uridine <=> dTDP + UMP (R02097). Catalysed by uridine kinase: udk, thrZ.
  Uridine => UMP. dCTP + Uridine <=> dCDP + UMP (R02327). Catalysed by uridine kinase: udk, thrZ.
  Uridine => UMP. dUTP + Uridine <=> dUDP + UMP (R02332). Catalysed by uridine kinase: udk, thrZ.
  dUMP => Deoxyuridine. dUMP + H2O <=> Deoxyuridine + Orthophosphate (R02102, EC 3.1.3.5, 3.1.3.-). Catalysed by 5'-nucleotidase: yfkN_2; 5'/3'-nucleotidase: surE; pyrimidine 5'-nucleotidase: yjjG.
  Deoxyuridine => dUMP. ATP + Deoxyuridine <=> ADP + dUMP (R02099, EC 2.7.1.21). Catalysed by thymidine kinase: tdk (BcellWH2_03708).
  Deoxyuridine <=> Uracil. Deoxyuridine + Orthophosphate <=> Uracil + 2-Deoxy-D-ribose 1-phosphate (R02484, EC 2.4.2.3). Catalysed by uridine phosphorylase: deoD.
  dTMP => Thymidine. dTMP + H2O <=> Thymidine + Orthophosphate (R01569, EC 3.1.3.5, 3.1.3.-). Catalysed by 5'-nucleotidase: yfkN_2; 5'/3'-nucleotidase: surE; pyrimidine 5'-nucleotidase: yjjG.
  Thymidine => dTMP. ATP + Thymidine <=> ADP + dTMP (R01567, EC 2.7.1.21). Catalysed by thymidine kinase: tdk.
  dTTP => dTMP. dTTP + H2O <=> dTMP + Diphosphate (R11323, EC 3.6.1.-). Catalysed by nucleoside triphosphate pyrophosphatase: maf (BcellWH2_01280).
  UTP => UMP. UTP + H2O <=> UMP + Diphosphate (R00662, EC 3.6.1.-). Catalysed by nucleoside triphosphate pyrophosphatase: maf.
  UTP => dUTP. UTP + Formate <=> dUTP + CO2 + H2O (R11635, EC 1.1.98.6). Catalysed by ribonucleoside-triphosphate reductase (formate): BcellWH2_04943, nrdD (BcellWH2_05205).
  CTP => CMP. CTP + H2O <=> CMP + Diphosphate (R00515, EC 3.6.1.-). Catalysed by nucleoside triphosphate pyrophosphatase: maf.
  Cytidine => CMP. ATP + Cytidine <=> ADP + CMP (R00513, EC 2.7.1.48). Catalysed by uridine kinase: udk, thrZ.
  CMP => Cytidine. CMP + H2O <=> Cytidine + Orthophosphate (R00511, EC 3.1.3.5, 3.1.3.-). Catalysed by 5'-nucleotidase: yfkN_2; 5'/3'-nucleotidase: surE; pyrimidine 5'-nucleotidase: yjjG.
  Cytidine => CMP. UTP + Cytidine <=> UDP + CMP (R00516). Catalysed by uridine kinase: udk, thrZ.
  CMP <=> CDP. ATP + CMP <=> ADP + CDP (R00512, EC 2.7.4.25). Catalysed by CMP/dCMP kinase: cmk (BcellWH2_01537).
  dCMP => dUMP. dCMP + H2O <=> dUMP + Ammonia (R01663, EC 3.5.4.12). Catalysed by dCMP deaminase: tadA_2 (BcellWH2_04204).
  dCMP => Deoxycytidine. dCMP + H2O <=> Deoxycytidine + Orthophosphate (R01664, EC 3.1.3.5, 3.1.3.-). Catalysed by 5'-nucleotidase: yfkN_2; 5'/3'-nucleotidase: surE; pyrimidine 5'-nucleotidase: yjjG.
  dCMP <=> dCDP. ATP + dCMP <=> ADP + dCDP (R01665, EC 2.7.4.25). Catalysed by CMP/dCMP kinase: cmk.
  2'-Deoxy-5-hydroxymethylcytidine-5'-diphosphate => 2'-Deoxy-5-hydroxymethylcytidine-5'-triphosphate. 2'-Deoxy-5-hydroxymethylcytidine-5'-diphosphate + ATP <=> 2'-Deoxy-5-hydroxymethylcytidine-5'-triphosphate + ADP (R00139, EC 2.7.4.6). Catalysed by nucleoside-diphosphate kinase: ndk.
  Deoxycytidine => Deoxyuridine. Deoxycytidine + H2O <=> Deoxyuridine + Ammonia (R02485, EC 3.5.4.5). Catalysed by cytidine deaminase: cdd (BcellWH2_05149).
  Cytidine => CMP. GTP + Cytidine <=> GDP + CMP (R00517, EC 2.7.1.48). Catalysed by uridine kinase: udk, thrZ.
  Cytidine => CMP. dATP + Cytidine <=> dADP + CMP (R01548). Catalysed by uridine kinase: udk, thrZ.
  Cytidine => Uridine. Cytidine + H2O <=> Uridine + Ammonia (R01878, EC 3.5.4.5). Catalysed by cytidine deaminase: cdd.
  Cytidine => CMP. dGTP + Cytidine <=> dGDP + CMP (R02091). Catalysed by uridine kinase: udk, thrZ.
  Cytidine => CMP. dCTP + Cytidine <=> dCDP + CMP (R02371). Catalysed by uridine kinase: udk, thrZ.
  Cytidine => CMP. dUTP + Cytidine <=> dUDP + CMP (R02372). Catalysed by uridine kinase: udk, thrZ.
  CTP => dCTP. CTP + Formate <=> dCTP + CO2 + H2O (R11636, EC 1.1.98.6). Catalysed by ribonucleoside-triphosphate reductase (formate): BcellWH2_04943, nrdD.
  2',3'-Cyclic UMP => 3'-UMP. 2',3'-Cyclic UMP + H2O <=> 3'-UMP (R03538, EC 3.1.4.16). Catalysed by 2',3'-cyclic-nucleotide 2'-phosphodiesterase / 3'-nucleotidase: yfkN_1 (BcellWH2_00693).
  3'-UMP => Uridine. 3'-UMP + H2O <=> Uridine + Orthophosphate (R01877, EC 3.1.3.6). Catalysed by 2',3'-cyclic-nucleotide 2'-phosphodiesterase / 3'-nucleotidase: yfkN_1; 5'/3'-nucleotidase: surE.
  2',3'-Cyclic CMP => 3'-CMP. 2',3'-Cyclic CMP + H2O <=> 3'-CMP (R03929, EC 3.1.4.16). Catalysed by 2',3'-cyclic-nucleotide 2'-phosphodiesterase / 3'-nucleotidase: yfkN_1.
  3'-CMP => Cytidine. 3'-CMP + H2O <=> Cytidine + Orthophosphate (R02370, EC 3.1.3.6). Catalysed by 2',3'-cyclic-nucleotide 2'-phosphodiesterase / 3'-nucleotidase: yfkN_1; 5'/3'-nucleotidase: surE.

The pathway described above: Pyrimidine metabolism - Bacteroides cellulosilyticus
KEGG pathway bcel00240
Class: Metabolism > Nucleotide metabolism

[Modules complete in this genome]
  De novo pyrimidine biosynthesis, glutamine (+ PRPP) => UMP (M00051)
  Pyrimidine ribonucleotide biosynthesis, UMP => UDP/UTP,CDP/CTP (M00052)
  Deoxyribonucleotide biosynthesis, ADP/GDP/CDP/UDP => dATP/dGTP/dCTP/dUTP (M00053)
